CD28 co-stimulation

Organism: Plasmodium falciparum
Source: Reactome R-PFA-389356; GO: T cell costimulation (GO:0031295)

Inferred computationally, by protein orthology, from the curated human pathway; names of forms and residue numbers follow that pathway's proteins.

PMID: 22732586, 23470321, 16903911, 8649453, 12165654, 8609386, 11910893, 11905831, 11861596, 7524075

Part of: Costimulation by the CD28 family
Contains the pathways:
- CD28 dependent PI3K/Akt signaling

Members (sub-pathways included) (1): PF3D7_1121900